MapMan bin: Enzyme classification > EC_2 transferases > EC_2.4 glycosyltransferase
Species: Oryza sativa Kitaake
Database: MapMan bin assignment (PLAZA 5.0)
Identifier: 50.2.4
Parent bin: Enzyme classification > EC_2 transferases

Genes assigned to this bin (208):
OsKitaake11g155600, OsKitaake01g256000, OsKitaake01g316300, OsKitaake01g231000, OsKitaake06g079900, OsKitaake04g274300, OsKitaake05g202400, OsKitaake06g061500, OsKitaake09g166500, OsKitaake03g299400, OsKitaake06g266800, OsKitaake09g106400, OsKitaake05g202300, OsKitaake04g040400, OsKitaake04g059200, OsKitaake01g410800, OsKitaake07g153600, OsKitaake02g219800, OsKitaake02g083050, OsKitaake09g090400, OsKitaake04g204300, OsKitaake08g146500, OsKitaake03g184500, OsKitaake09g081300, OsKitaake05g234500,
OsKitaake03g344700, OsKitaake01g316100, OsKitaake04g070100, OsKitaake10g058200, OsKitaake02g372800, OsKitaake10g054400, OsKitaake11g123400, OsKitaake04g039400, OsKitaake09g143400, OsKitaake05g234700, OsKitaake07g144166, OsKitaake10g010100, OsKitaake08g046300, OsKitaake07g090100, OsKitaake01g053800, OsKitaake07g144800, OsKitaake02g104100, OsKitaake06g266700, OsKitaake02g083200, OsKitaake01g414000, OsKitaake04g039200, OsKitaake04g040600, OsKitaake07g065000, OsKitaake04g074400, OsKitaake11g122700,
OsKitaake05g055000, OsKitaake02g104400, OsKitaake12g177100, OsKitaake02g124100, OsKitaake03g381100, OsKitaake03g384000, OsKitaake01g312900, OsKitaake02g259300, OsKitaake09g166800, OsKitaake03g344500, OsKitaake02g104600, OsKitaake07g144300, OsKitaake08g080400, OsKitaake05g234400, OsKitaake06g083000, OsKitaake01g282800, OsKitaake04g059100, OsKitaake04g149600, OsKitaake01g282900, OsKitaake09g143300, OsKitaake08g170200, OsKitaakeM050902, OsKitaake04g200700, OsKitaake11g121800, OsKitaake05g075100,
OsKitaake10g205100, OsKitaake02g104200, OsKitaake10g008300, OsKitaake02g296000, OsKitaake07g085900, OsKitaake01g369100, OsKitaake07g144450, OsKitaake03g335000, OsKitaake07g153900, OsKitaake07g144900, OsKitaake04g059500, OsKitaake02g220100, OsKitaake02g124200, OsKitaake07g153400, OsKitaake07g145400, OsKitaake09g166600, OsKitaake01g245800, OsKitaake06g201400, OsKitaake02g339100, OsKitaake01g315900, OsKitaake02g082900, OsKitaake11g066300, OsKitaake07g145300, OsKitaake07g085250, OsKitaake04g252000,
OsKitaake05g202100, OsKitaake01g230900, OsKitaake02g226700, OsKitaake07g065400, OsKitaake01g325200, OsKitaake01g054000, OsKitaake07g157200, OsKitaake07g153700, OsKitaake05g234200, OsKitaake04g251700, OsKitaake07g086000, OsKitaake04g039300, OsKitaake03g095000, OsKitaake08g089800, OsKitaake03g281400, OsKitaake06g094000, OsKitaake01g316200, OsKitaake03g305400, OsKitaake07g144332, OsKitaake09g008700, OsKitaake03g086300, OsKitaake02g069000, OsKitaake01g056700, OsKitaake05g196800, OsKitaake05g056500,
OsKitaake08g078300, OsKitaake03g344900, OsKitaake06g202400, OsKitaake03g104400, OsKitaake09g057700, OsKitaake04g200600, OsKitaake04g076700, OsKitaake08g080300, OsKitaake02g220000, OsKitaakeM050404, OsKitaake04g190300, OsKitaake06g266600, OsKitaake11g127800, OsKitaake07g169000, OsKitaake01g369000, OsKitaake07g085400, OsKitaake03g419700, OsKitaake02g022900, OsKitaake01g315500, OsKitaake04g040500, OsKitaake04g059600, OsKitaake10g058100, OsKitaake03g396900, OsKitaake04g252300, OsKitaake04g076900,
OsKitaake04g201500, OsKitaake06g201300, OsKitaake03g408900, OsKitaake04g075900, OsKitaake02g082600, OsKitaake07g190900, OsKitaake11g029000, OsKitaake04g040700, OsKitaake03g344600, OsKitaake02g362800, OsKitaake03g196600, OsKitaake10g039600, OsKitaake01g315800, OsKitaake03g305300, OsKitaake05g169900, OsKitaake05g234300, OsKitaake02g104000, OsKitaake05g234600, OsKitaake09g089500, OsKitaake08g151700, OsKitaake01g315700, OsKitaake02g082700, OsKitaake01g054100, OsKitaake05g227600, OsKitaake06g145800,
OsKitaake10g033300, OsKitaake01g290700, OsKitaake06g110700, OsKitaake09g057300, OsKitaake06g266500, OsKitaake04g078200, OsKitaake06g202500, OsKitaake07g194100, OsKitaake05g234000, OsKitaake01g256100, OsKitaake06g142800, OsKitaake03g345000, OsKitaake02g174000, OsKitaake01g053900, OsKitaake11g126300, OsKitaake04g058800, OsKitaake05g234100, OsKitaake05g055100, OsKitaake07g065200, OsKitaake04g252400, OsKitaake08g078800, OsKitaake11g187600, OsKitaake07g085700, OsKitaake01g246100, OsKitaake07g086100,
OsKitaake09g166700, OsKitaake09g080400, OsKitaake02g339000, OsKitaake02g080900, OsKitaake02g338900, OsKitaake10g113400, OsKitaake05g254400, OsKitaake07g065100
